Tricarboxylic acid cycle in Pseudonocardia petroleophila

Class: Carbohydrate metabolism. Proteins placed by automatic annotation (unreviewed entries).

Sub-pathway: (S)-malate from fumarate
Step 1 of 1: fumarate hydratase (EC 4.2.1.2). Genes: fumC (H6H00_03905, A0A7G7MK59)
  (S)-malate = fumarate + H2O [RHEA:12460]

Sub-pathway: isocitrate from oxaloacetate
Step 1 of 2: citrate synthase (unknown stereospecificity) (EC 2.3.3.16); citrate (Si)-synthase (EC 2.3.3.1). Genes: H6H00_05220 (A0A7G7MKS7)
  oxaloacetate + acetyl-CoA + H2O = citrate + CoA + H(+) [RHEA:16845]
Step 2 of 2: aconitate hydratase (EC 4.2.1.3). Genes: H6H00_23220 (A0A7G7ME51)
  citrate = D-threo-isocitrate [RHEA:10336]

Sub-pathway: succinyl-CoA from 2-oxoglutarate (dehydrogenase route)
Step 1 of 1: dihydrolipoyllysine-residue succinyltransferase (EC 2.3.1.61); oxoglutarate dehydrogenase (succinyl-transferring) (EC 1.2.4.2). Genes: H6H00_13600 (A0A7G7MPV7)
  N(6)-[(R)-dihydrolipoyl]-L-lysyl-[protein] + succinyl-CoA = N(6)-[(R)-S(8)-succinyldihydrolipoyl]-L-lysyl-[protein] + CoA [RHEA:15213]
  N(6)-[(R)-lipoyl]-L-lysyl-[protein] + 2-oxoglutarate + H(+) = N(6)-[(R)-S(8)-succinyldihydrolipoyl]-L-lysyl-[protein] + CO2 [RHEA:12188]

Sub-pathway: succinate from succinyl-CoA (ligase route)
Step 1 of 1: succinate--CoA ligase (ADP-forming) (EC 6.2.1.5); succinate--CoA ligase (GDP-forming) (EC 6.2.1.4). Genes: sucC (H6H00_12605, A0A7G7MPD4), sucD (H6H00_12610, A0A7G7MPD5)
  succinate + ATP + CoA = succinyl-CoA + ADP + phosphate [RHEA:17661]
  GTP + succinate + CoA = succinyl-CoA + GDP + phosphate [RHEA:22120]

Not placed at a step:
Other members. Genes: H6H00_19130 (A0A7G7MC38), H6H00_19355 (A0A7G7MC79), H6H00_29535 (A0A7G7MH79), H6H00_05250 (A0A7G7MKT1)
